One subsystem of Path2Models BMID000000141255, a genome-scale metabolic model of Xenopus tropicalis: 1 reaction and 1 gene.
The model assigns no subsystems; reactions are grouped by the KEGG pathway of their KEGG reaction, so a group may be only a fragment of its pathway. Arrows are two-way because the pipeline did not curate directions.

reaction | equation | compartment | EC | gene rule | PMID
4-fluoromuconolactone lactonohydrolase | H2O + 4-Fluoromuconolactone <=> 2 H(+) + maleylacetate + fluoride | intracellular | 3.1.1.45 | cmbl | -

Subsystem: Fluorobenzoate degradation